MapMan bin: Multi-process regulation > calcium-dependent signalling
Species: Oryza sativa ssp. japonica
Database: MapMan bin assignment (PLAZA 5.0)
Identifier: 27.7
Parent bin: Multi-process regulation
Child terms with annotated genes: Multi-process regulation > calcium-dependent signalling > calcium sensor (CaM) (6); Multi-process regulation > calcium-dependent signalling > calcium sensor (CML) (63); Multi-process regulation > calcium-dependent signalling > SnRK2-interacting calcium sensor activities (10); Multi-process regulation > calcium-dependent signalling > calcium sensor and kinase (CPK) (28); Multi-process regulation > calcium-dependent signalling > calcium sensor and kinase (CCaMK) (1); Multi-process regulation > calcium-dependent signalling > CBL-CIPK calcium sensor and kinase complex (43)

Multi-process regulation > calcium-dependent signalling > calcium sensor (CaM) (6):
LOC4326903, LOC4327351, LOC4339172, LOC4324384, OsCam1-2, LOC4332664

Multi-process regulation > calcium-dependent signalling > calcium sensor (CML) (63):
- LOC4349699 (putative calmodulin-like protein 2)
- LOC4324100 (probable calcium-binding protein CML12)
- LOC9266580 (calcium-dependent protein kinase 26-like)
- LOC107278243 (putative calcium-binding protein CML19)
- LOC4351455 (probable calcium-binding protein CML36)
- LOC4348517 (probable calcium-binding protein CML8)
- LOC4343644 (calcium-dependent protein kinase 20-like)
- LOC4341500 (probable calcium-binding protein CML21)
- LOC4340272 (probable calcium-binding protein CML30)
- LOC4351256 (probable calcium-binding protein CML25/26)
- LOC9266860 (probable calcium-binding protein CML18)
- LOC4351825 (probable calcium-binding protein CML28)
- LOC4326638 (calcium-dependent protein kinase 1-like)
- LOC4325762 (probable calcium-binding protein CML10)
- CPK24 (calcium-dependent protein kinase 24-like)
- LOC4325693 (probable calcium-binding protein CML16)
- LOC4330639 (probable calcium-binding protein CML20)
- LOC4339172 (calmodulin-2-like)
- LOC4344304 (probable calcium-binding protein CML24)
- LOC4325760 (probable calcium-binding protein CML23)
- LOC4327560 (calcium-dependent protein kinase 2-like)
- LOC4334549 (calmodulin-like protein 2)
- LOC4349736 (calcium-binding protein CBP-like)
- LOC4324384 (calmodulin)
- LOC4351420 (calmodulin-like protein 3)
- LOC107276719 (putative calmodulin-like protein 6)
- LOC4339701 (probable calcium-binding protein CML14)
- LOC4351620 (calcium-dependent protein kinase 28-like)
- LOC4336258 (probable calcium-binding protein CML22)
- LOC4326903 (calmodulin-3-like)
- LOC4327351 (calmodulin-like protein 1)
- LOC107277511 (putative calcium-binding protein CML23)
- LOC4351450 (calcium-binding protein CBP-like)
- LOC4349547 (probable calcium-binding protein CML25/26)
- LOC4338382 (probable calcium-binding protein CML21)
- LOC4334250 (probable calcium-binding protein CML41)
- LOC4346304 (calcium-binding protein CBP-like)
- LOC4334371 (calcium-dependent protein kinase 11-like)
- LOC4332664 (calmodulin-1)
- LOC4349740 (probable calcium-binding protein CML36)
- LOC4324037 (probable calcium-binding protein CML11)
- LOC4343922 (probable calcium-binding protein CML13)
- LOC4352729 (calmodulin-like protein 5)
- LOC4327438 (calcium-dependent protein kinase 3-like)
- LOC107276351 (probable calcium-binding protein CML22)
- Os12g0140050
- LOC4328628 (probable calcium-binding protein CML21)
- LOC4347274 (calmodulin-like protein 30)
- LOC107277351 (putative calcium-binding protein CML19)
- LOC4346325 (polcalcin Phl p 7)
- LOC4349714 (calcium-dependent protein kinase 25-like)
- OsCam1-2
- CPK19 (calcium-dependent protein kinase 19-like)
- LOC4333767 (calcium-dependent protein kinase 9-like)
- LOC4332731 (probable calcium-binding protein CML27)
- LOC4342456 (calcium-dependent protein kinase 17-like)
- LOC4344651 (probable calcium-binding protein CML32)
- LOC4331257 (calcium-dependent protein kinase 6-like)
- LOC4325408 (probable calcium-binding protein CML31)
- CDPK10
- LOC4338633 (probable calcium-binding protein CML15)
- LOC4339751 (calcium-dependent protein kinase 15-like)
- LOC4344525 (probable calcium-binding protein CML7)

Multi-process regulation > calcium-dependent signalling > SnRK2-interacting calcium sensor activities (10):
- LOC4333095 (uncharacterized LOC4333095)
- LOC4345961 (uncharacterized LOC4345961)
- LOC4347408 (uncharacterized LOC4347408)
- LOC4347410 (uncharacterized LOC4347410)
- LOC4347412 (uncharacterized LOC4347412)
- LOC4348196 (uncharacterized LOC4348196)
- LOC9270116 (uncharacterized LOC9270116)
- LOC9270827 (uncharacterized LOC9270827)
- LOC9271885 (uncharacterized LOC9271885)
- Os10g0116300

Multi-process regulation > calcium-dependent signalling > calcium sensor and kinase (CPK) (28):
- LOC4343002 (calcium-dependent protein kinase 18-like)
- LOC4336653 (calcium-dependent protein kinase 12-like)
- LOC4334371 (calcium-dependent protein kinase 11-like)
- LOC4343644 (calcium-dependent protein kinase 20-like)
- LOC4351620 (calcium-dependent protein kinase 28-like)
- LOC4342456 (calcium-dependent protein kinase 17-like)
- LOC4330351 (calcium-dependent protein kinase 5-like)
- LOC4327560 (calcium-dependent protein kinase 2-like)
- LOC4346187 (calcium-dependent protein kinase 21-like)
- CPK19 (calcium-dependent protein kinase 19-like)
- LOC4347564 (calcium-dependent protein kinase 22-like)
- CDPK10
- CPK24 (calcium-dependent protein kinase 24-like)
- CPK13 (calcium-dependent protein kinase 13-like)
- LOC4352234 (calcium-dependent protein kinase 27-like)
- CPK23 (calcium-dependent protein kinase 23-like)
- LOC4326638 (calcium-dependent protein kinase 1-like)
- CPK7 (calcium-dependent protein kinase 7-like)
- LOC4349714 (calcium-dependent protein kinase 25-like)
- LOC9266580 (calcium-dependent protein kinase 26-like)
- LOC4331257 (calcium-dependent protein kinase 6-like)
- LOC112936018 (calcium-dependent protein kinase 16-like)
- LOC4328155 (calcium-dependent protein kinase 4-like)
- LOC4339751 (calcium-dependent protein kinase 15-like)
- LOC4327438 (calcium-dependent protein kinase 3-like)
- LOC107276318 (calcium-dependent protein kinase 27-like)
- LOC4334519 (calcium-dependent protein kinase 8-like)
- LOC4333767 (calcium-dependent protein kinase 9-like)

Multi-process regulation > calcium-dependent signalling > calcium sensor and kinase (CCaMK) (1):
LOC4339160

Multi-process regulation > calcium-dependent signalling > CBL-CIPK calcium sensor and kinase complex (43):
- CIPK23
- LOC107275263 (CBL-interacting protein kinase 11-like)
- LOC107275871 (CBL-interacting protein kinase 22)
- LOC107276173 (calcineurin B-like protein 8)
- LOC107276218 (calcineurin B-like protein 3)
- LOC107276277 (calcineurin B-like protein 7)
- LOC107277347 (CBL-interacting protein kinase 28)
- LOC4325161 (CBL-interacting protein kinase 1-like)
- LOC4325611 (CBL-interacting protein kinase 30-like)
- LOC4325613 (CBL-interacting protein kinase 12-like)
- LOC4325933 (calcineurin B-like protein 10)
- LOC4325962 (calcineurin B-like protein 5)
- LOC4326419 (CBL-interacting protein kinase 8-like)
- LOC4327092 (putative CBL-interacting protein kinase 13)
- LOC4327093 (CBL-interacting protein kinase 5-like)
- LOC4328383 (CBL-interacting protein kinase 26-like)
- LOC4328489 (CBL-interacting serine/threonine-protein kinase 21)
- LOC4331474 (CBL-interacting protein kinase 9)
- LOC4332786 (CBL-interacting protein kinase 10-like)
- LOC4333502 (calcineurin B-like protein 3)
- LOC4333514 (CBL-interacting protein kinase 7-like)
- LOC4337736 (CBL-interacting protein kinase 17-like)
- LOC4338083 (CBL-interacting protein kinase 20-like)
- LOC4338445 (CBL-interacting protein kinase 18-like)
- LOC4339306 (CBL-interacting protein kinase 19-like)
- LOC4339432 (calcineurin B-like protein 4)
- LOC4341236 (CBL-interacting protein kinase 25-like)
- LOC4341477 (CBL-interacting protein kinase 24-like)
- LOC4344036 (CBL-interacting protein kinase 21-like)
- LOC4344285 (CBL-interacting protein kinase 29-like)
- LOC4344287 (CBL-interacting protein kinase 2-like)
- LOC4344342 (CBL-interacting protein kinase 3)
- LOC4345687 (CBL-interacting protein kinase 6-like)
- LOC4347071 (CBL-interacting protein kinase 16-like)
- LOC4347072 (putative CBL-interacting protein kinase 27)
- LOC4349412 (calcineurin B-like protein 1)
- LOC4349594 (CBL-interacting protein kinase 15-like)
- LOC4349698 (CBL-interacting protein kinase 33-like)
- LOC4351307 (CBL-interacting protein kinase 14-like)
- LOC4351419 (CBL-interacting protein kinase 32-like)
- LOC4351575 (calcineurin B-like protein 6)
- LOC4352701 (calcineurin B-like protein 2)
- Os03g0448500
